Organism: Beta vulgaris subsp. vulgaris
Source: MapMan bin assignment (MapMan store resource 534)

Genes assigned to this bin (1):
- bv4_074100_ohgc

MapMan bin: Coenzyme metabolism > molybdenum cofactor biosynthesis > molybdopterin biosynthesis > molybdopterin synthase complex > catalytic component CNX6
Identifier: 7.1.2.2.1
Parent bin: Coenzyme metabolism > molybdenum cofactor biosynthesis > molybdopterin biosynthesis > molybdopterin synthase complex
